# Coenzyme metabolism > tetrahydrofolate metabolism > dihydrofolate reductase

Organism: Vanilla planifolia
Source: MapMan bin assignment (PLAZA 5.0)

Genes assigned to this bin (1):
- HPP92_004909

Identifier: 7.5.5
Parent bin: Coenzyme metabolism > tetrahydrofolate metabolism
